Organism: Lentilactobacillus buchneri subsp. silagei CD034. Proteins placed by automatic annotation (unreviewed entries).

Sub-pathway: AMP from ADP
Step 1 of 1: adenylate kinase (EC 2.7.4.3). Genes: adk (LBUCD034_1778, J9W569)
  AMP + ATP = 2 ADP [RHEA:12973]

Sub-pathway: AMP from adenine
Step 1 of 1: adenine phosphoribosyltransferase (EC 2.4.2.7). Genes: apt1 (LBUCD034_0819, J9W023)
  AMP + diphosphate = 5-phospho-alpha-D-ribose 1-diphosphate + adenine [RHEA:16609]

Pathway: AMP biosynthesis via salvage pathway (purine metabolism) in Lentilactobacillus buchneri subsp. silagei CD034.
